AMP biosynthesis via de novo pathway in Mycolicibacterium agri

Class: Purine metabolism. Proteins placed by automatic annotation (unreviewed entries).

Sub-pathway: AMP from IMP
Step 1 of 2: adenylosuccinate synthase (EC 6.3.4.4). Genes: purA (CQY20_21305, A0A2A7MVM3)
  IMP + L-aspartate + GTP = N(6)-(1,2-dicarboxyethyl)-AMP + GDP + phosphate + 2 H(+) [RHEA:15753]
Step 2 of 2: adenylosuccinate lyase (EC 4.3.2.2). Genes: CQY20_20195 (A0A2A7MWI4)
  N(6)-(1,2-dicarboxyethyl)-AMP = fumarate + AMP [RHEA:16853]
  (2S)-2-[5-amino-1-(5-phospho-beta-D-ribosyl)imidazole-4-carboxamido]succinate = 5-amino-1-(5-phospho-beta-D-ribosyl)imidazole-4-carboxamide + fumarate [RHEA:23920]
